Organism: Thermoanaerobacter thermocopriae. Proteins placed by automatic annotation (unreviewed entries).

Sub-pathway: (S)-tetrahydrodipicolinate from L-aspartate
Step 1 of 4: aspartate kinase (EC 2.7.2.4). Genes: Thit_1175 (D3T907)
  L-aspartate + ATP = 4-phospho-L-aspartate + ADP [RHEA:23776]
Step 2 of 4: aspartate-semialdehyde dehydrogenase (EC 1.2.1.11). Genes: asd (Thit_0778, D3T7X6)
  L-aspartate 4-semialdehyde + phosphate + NADP(+) = 4-phospho-L-aspartate + NADPH + H(+) [RHEA:24284]
Step 3 of 4: 4-hydroxy-tetrahydrodipicolinate synthase (EC 4.3.3.7). Genes: dapA (Thit_0777, D3T7X5)
  L-aspartate 4-semialdehyde + pyruvate = (2S,4S)-4-hydroxy-2,3,4,5-tetrahydrodipicolinate + H2O + H(+) [RHEA:34171]
Step 4 of 4: 4-hydroxy-tetrahydrodipicolinate reductase (EC 1.17.1.8). Genes: dapB (Thit_0776, D3T7X4)
  (S)-2,3,4,5-tetrahydrodipicolinate + NAD(+) + H2O = (2S,4S)-4-hydroxy-2,3,4,5-tetrahydrodipicolinate + NADH + H(+) [RHEA:35323]
  (S)-2,3,4,5-tetrahydrodipicolinate + NADP(+) + H2O = (2S,4S)-4-hydroxy-2,3,4,5-tetrahydrodipicolinate + NADPH + H(+) [RHEA:35331]

Sub-pathway: LL-2,6-diaminopimelate from (S)-tetrahydrodipicolinate (acetylase route)
Step 1 of 3: tetrahydrodipicolinate N-acetyltransferase (EC 2.3.1.89). Genes: dapH (Thit_0775, D3T7X3)
  (S)-2,3,4,5-tetrahydrodipicolinate + acetyl-CoA + H2O = L-2-acetamido-6-oxoheptanedioate + CoA [RHEA:13085]

Sub-pathway: DL-2,6-diaminopimelate from LL-2,6-diaminopimelate
Step 1 of 1: diaminopimelate epimerase (EC 5.1.1.7). Genes: dapF (Thit_1321, D3T2Y1)
  (2S,6S)-2,6-diaminopimelate = meso-2,6-diaminopimelate [RHEA:15393]

Sub-pathway: L-lysine from DL-2,6-diaminopimelate
Step 1 of 1: diaminopimelate decarboxylase (EC 4.1.1.20). Genes: lysA (Thit_1782, D3T474)
  meso-2,6-diaminopimelate + H(+) = L-lysine + CO2 [RHEA:15101]

Pathway: L-lysine biosynthesis via DAP pathway (amino-acid biosynthesis) in Thermoanaerobacter thermocopriae.
